# Ubiquitin mediated proteolysis - Trachemys scripta elegans (red-eared slider)
KEGG pathway tst04120
Organism: Trachemys scripta elegans (red-eared slider) (Eukaryotes > Animals > Reptiles > Testudines)
The steps and any description are KEGG's general ones. This genome's genes are matched to them by orthology.
Class: Genetic Information Processing > Folding, sorting and degradation

Protein ubiquitination plays an important role in eukaryotic cellular processes. It mainly functions as a signal for 26S proteasome dependent protein degradation. The addition of ubiquitin to proteins being degraded is performed by a reaction cascade consisting of three enzymes, named E1 (ubiquitin activating enzyme), E2 (ubiquitin conjugating enzyme), and E3 (ubiquitin ligase). Each E3 has specificity to its substrate, or proteins to be targeted by ubiquitination. Many E3s are discovered in eukaryotes and they are classified into four types: HECT type, U-box type, single RING-finger type, and multi-subunit RING-finger type. Multi-subunit RING-finger E3s are exemplified by cullin-Rbx E3s and APC/C. They consist of a RING-finger-containing subunit (RBX1 or RBX2) that functions to bind E2s, a scaffold-like cullin molecule, adaptor proteins, and a target recognizing subunit that binds substrates.

Genes:
  CDC34 (117869016): ubiquitin-conjugating enzyme E2 R1 [K02207; EC 2.3.2.23]
  UBE2R2 (117878962): ubiquitin-conjugating enzyme E2 R2 [K02207; EC 2.3.2.23]
  UBA52 (117868944): ubiquitin-large subunit ribosomal protein L40e [K02927]
  UBC (117888043): ubiquitin-large subunit ribosomal protein L40e [K02927]
  RPS27A (117874328): ubiquitin-small subunit ribosomal protein S27Ae [K02977]
  SKP1 (117882271): S-phase kinase-associated protein 1 [K03094]
  TRAF6 (117877000): TNF receptor-associated factor 6 isoform X1 [K03175; EC 2.3.2.27]
  UBA7 (117880817): ubiquitin-like modifier-activating enzyme 7 isoform X1 [K03178; EC 6.2.1.45]
  UBA1 (117888963): ubiquitin-like modifier-activating enzyme 1 [K03178; EC 6.2.1.45]
  CUL1 (117872629): cullin-1 [K03347]
  ANAPC1 (117874124): anaphase-promoting complex subunit 1 [K03348]
  ANAPC2 (117889316): anaphase-promoting complex subunit 2 [K03349]
  CDC27 (117869178): anaphase-promoting complex subunit 3 [K03350]
  ANAPC4 (117877979): anaphase-promoting complex subunit 4 [K03351]
  ANAPC5 (117888176): anaphase-promoting complex subunit 5 [K03352]
  CDC16 (117870765): anaphase-promoting complex subunit 6 [K03353]
  ANAPC7 (117888310): anaphase-promoting complex subunit 7 [K03354]
  CDC23 (117881788): anaphase-promoting complex subunit 8 [K03355]
  ANAPC10 (117877698): anaphase-promoting complex subunit 10 [K03357]
  ANAPC11 (117887405): anaphase-promoting complex subunit 11 [K03358]
  CDC26 (117867257): anaphase-promoting complex subunit 12 [K03359]
  BTRC (117881050): F-box/WD repeat-containing protein 1A isoform X1 [K03362]
  FBXW11 (117881595): F-box/WD repeat-containing protein 11 isoform X1 [K03362]
  CDC20 (117882050): cell division cycle 20, cofactor of APC complex [K03363]
  FZR1 (117868916): cell division cycle 20-like protein 1, cofactor of APC complex [K03364]
  RBX1 (117880076): E3 ubiquitin-protein ligase RBX1 [K03868; EC 2.3.2.32]
  CUL3 (117882642): cullin-3 [K03869]
  CUL2 (117872070): cullin 2 [K03870]
  VHL (117880653): von Hippel-Lindau disease tumor supressor [K03871]
  ELOC (117873585): elongin-C [K03872]
  ELOB (117880969): elongin-B [K03873]
  SKP2 (117879165): S-phase kinase-associated protein 2 [K03875]
  MAP3K1 (117878807): mitogen-activated protein kinase kinase kinase 1 isoform X1 [K04416; EC 2.7.11.25]
  SIAH1 (117886402): E3 ubiquitin-protein ligase SIAH1 isoform X1 [K04506; EC 2.3.2.27]
  UBE2L6 (117873136): ubiquitin/ISG15-conjugating enzyme E2 L6 [K04552; EC 2.3.2.23]
  UBE2L3 (117888026): ubiquitin-conjugating enzyme E2 L3 [K04552; EC 2.3.2.23]
  UBE2J2 (117867936): ubiquitin-conjugating enzyme E2 J2 [K04554; EC 2.3.2.23]
  UBE2G2 (117882645): ubiquitin-conjugating enzyme E2 G2 isoform X1 [K04555; EC 2.3.2.23]
  PRKN (117874779): E3 ubiquitin-protein ligase parkin [K04556; EC 2.3.2.31]
  UBE2K (117877937): ubiquitin-conjugating enzyme E2 K [K04649; EC 2.3.2.23]
  SMURF1 (117883541): E3 ubiquitin-protein ligase SMURF1 isoform X1 [K04678; EC 2.3.2.26]
  SMURF2 (117887821): E3 ubiquitin-protein ligase SMURF2 isoform X1 [K04678; EC 2.3.2.26]
  SOCS1 (117884404): suppressor of cytokine signaling 1 [K04694]
  SOCS3 (117887720): suppressor of cytokine signaling 3 [K04696]
  PIAS1 (117883672): E3 SUMO-protein ligase PIAS1 [K04706; EC 2.3.2.-]
  CBL (117868510): E3 ubiquitin-protein ligase CBL [K04707; EC 2.3.2.27]
  XIAP (117882841): E3 ubiquitin-protein ligase XIAP [K04725; EC 2.3.2.27]
  WWP2 (117886365): LOW QUALITY PROTEIN: NEDD4-like E3 ubiquitin-protein ligase WWP2 [K05630; EC 2.3.2.26]
  ITCH (117885823): E3 ubiquitin-protein ligase Itchy homolog isoform X1 [K05632; EC 2.3.2.26]
  WWP1 (117873633): NEDD4-like E3 ubiquitin-protein ligase WWP1 isoform X1 [K05633; EC 2.3.2.26]
  MDM2 (117877699): E3 ubiquitin-protein ligase Mdm2 isoform X1 [K06643; EC 2.3.2.27]
  UBE2C (117886303): ubiquitin-conjugating enzyme E2 C [K06688; EC 2.3.2.23]
  UBE2D3 (117877764): ubiquitin-conjugating enzyme E2 D3 isoform X1 [K06689; EC 2.3.2.23]
  UBE2D1 (117880150): ubiquitin-conjugating enzyme E2 D1 isoform X1 [K06689; EC 2.3.2.23]
  UBE2D2 (117881210): ubiquitin-conjugating enzyme E2 D2 isoform X1 [K06689; EC 2.3.2.23]
  RHOBTB2 (117872960): Rho-related BTB domain-containing protein 1/2 [K07868]
  117878026: Rho-related BTB domain-containing protein 1/2 [K07868]
  RHOBTB1 (117879860): Rho-related BTB domain-containing protein 1/2 [K07868]
  MID1 (117869995): E3 ubiquitin-protein ligase Midline-1 isoform X1 [K08285; EC 2.3.2.27]
  STUB1 (117883890): E3 ubiquitin-protein ligase CHIP isoform X1 [K09561; EC 2.3.2.27]
  FBXO2 (117868054): F-box protein 2 [K10099]
  DDB2 (117876923): DNA damage-binding protein 2 isoform X1 [K10140]
  COP1 (117881339): E3 ubiquitin-protein ligase COP1 isoform X1 [K10143; EC 2.3.2.27]
  RCHY1 (117878063): RING finger and CHY zinc finger domain-containing protein 1 isoform X1 [K10144; EC 2.3.2.27]
  FBXW7 (117877895): F-box/WD repeat-containing protein 7 isoform X1 [K10260]
  FBXW8 (117887887): F-box and WD-40 domain protein 8 [K10264]
  FBXO4 (117879137): F-box protein 4 [K10291]
  KLHL13 (117882567): kelch-like protein 9/13 [K10447]
  117889405: kelch-like protein 9/13 [K10447]
  ERCC8 (117879328): DNA excision repair protein ERCC-8 isoform X1 [K10570]
  DET1 (117884251): de-etiolated-1 [K10571]
  UBE2A (117882480): ubiquitin-conjugating enzyme E2 A isoform X1 [K10573; EC 2.3.2.23]
  UBE2B (117881314): ubiquitin-conjugating enzyme E2 B isoform X1 [K10574; EC 2.3.2.23]
  UBE2G1 (117867428): ubiquitin-conjugating enzyme E2 G1 isoform X1 [K10575; EC 2.3.2.23]
  UBE2H (117874050): ubiquitin-conjugating enzyme E2 H [K10576; EC 2.3.2.23]
  UBE2I (117883651): ubiquitin-conjugating enzyme E2 I [K10577]
  UBE2J1 (117875109): ubiquitin-conjugating enzyme E2 J1 [K10578; EC 2.3.2.23]
  UBE2M (117887114): NEDD8-conjugating enzyme Ubc12 [K10579; EC 2.3.2.34]
  UBE2N (117878484): ubiquitin-conjugating enzyme E2 N isoform X1 [K10580; EC 2.3.2.23]
  UBE2O (117887302): (E3-independent) E2 ubiquitin-conjugating enzyme [K10581; EC 2.3.2.24]
  117870641: ubiquitin-conjugating enzyme E2 Q1 [K10582; EC 2.3.2.23]
  117870645: ubiquitin-conjugating enzyme E2 Q1 [K10582; EC 2.3.2.23]
  UBE2QL1 (117872751): ubiquitin-conjugating enzyme E2Q-like protein 1 [K10582; EC 2.3.2.23]
  UBE2Q2 (117883628): ubiquitin-conjugating enzyme E2 Q2 isoform X1 [K10582; EC 2.3.2.23]
  UBE2S (117870229): ubiquitin-conjugating enzyme E2 S [K10583; EC 2.3.2.23]
  UBE2U (117882237): ubiquitin-conjugating enzyme E2 U [K10584; EC 2.3.2.23]
  UBE2Z (117869269): ubiquitin-conjugating enzyme E2 Z isoform X1 [K10585; EC 2.3.2.23]
  BIRC6 (117874612): LOW QUALITY PROTEIN: baculoviral IAP repeat-containing protein 6 [K10586; EC 2.3.2.23]
  UBE3A (117870685): ubiquitin-protein ligase E3A isoform X1 [K10587; EC 2.3.2.26]
  UBE3B (117887984): ubiquitin-protein ligase E3B [K10588; EC 2.3.2.26]
  UBE3C (117872040): ubiquitin-protein ligase E3C [K10589; EC 2.3.2.26]
  TRIP12 (117882496): E3 ubiquitin-protein ligase TRIP12 isoform X1 [K10590; EC 2.3.2.26]
  NEDD4 (117884528): E3 ubiquitin-protein ligase NEDD4 isoform X1 [K10591; EC 2.3.2.26]
  HUWE1 (117888957): E3 ubiquitin-protein ligase HUWE1 [K10592; EC 2.3.2.26]
  UBR5 (117873725): E3 ubiquitin-protein ligase UBR5 isoform X1 [K10593; EC 2.3.2.26]
  HERC1 (117883724): probable E3 ubiquitin-protein ligase HERC1 isoform X1 [K10594; EC 2.3.2.26]
  HERC2 (117870677): E3 ubiquitin-protein ligase HERC2 isoform X1 [K10595; EC 2.3.2.26]
  UBE4A (117868541): ubiquitin conjugation factor E4 A isoform X1 [K10596; EC 2.3.2.27]
  UBE4B (117867850): ubiquitin conjugation factor E4 B isoform X1 [K10597; EC 2.3.2.27]
  PPIL2 (117888044): RING-type E3 ubiquitin-protein ligase PPIL2 [K10598; EC 5.2.1.8]
  PRPF19 (117876002): pre-mRNA-processing factor 19 [K10599; EC 2.3.2.27]
  UBOX5 (117877879): RING finger protein 37 isoform X1 [K10600; EC 2.3.2.27]
  SYVN1 (117880345): E3 ubiquitin-protein ligase synoviolin isoform X1 [K10601; EC 2.3.2.27]
  NHLRC1 (117873238): E3 ubiquitin-protein ligase NHLRC1 [K10602; EC 2.3.2.27]
  AIRE (117882951): autoimmune regulator [K10603]
  MGRN1 (117884445): E3 ubiquitin-protein ligase MGRN1 [K10604; EC 2.3.2.27]
  BRCA1 (117869319): breast cancer type 1 susceptibility protein [K10605; EC 2.3.2.27]
  FANCL (117874310): E3 ubiquitin-protein ligase FANCL [K10606; EC 2.3.2.27]
  TRIM32 (117889369): E3 ubiquitin-protein ligase TRIM32 [K10607; EC 2.3.2.27]
  TRIM37 (117867355): E3 ubiquitin-protein ligase TRIM37 isoform X1 [K10608; EC 2.3.2.27]
  CUL4A (117870777): cullin-4A [K10609]
  CUL4B (117883160): cullin-4B isoform X1 [K10609]
  DDB1 (117875987): DNA damage-binding protein 1 [K10610]
  RNF7 (117882791): RING-box protein 2 [K10611]
  CUL5 (117871152): cullin-5 isoform X1 [K10612]
  HERC3 (117878231): probable E3 ubiquitin-protein ligase HERC3 isoform X1 [K10614; EC 2.3.2.26]
  HERC4 (117879919): probable E3 ubiquitin-protein ligase HERC4 isoform X1 [K10615; EC 2.3.2.26]
  UBA2 (117886393): SUMO-activating enzyme subunit 2 [K10685; EC 6.2.1.45]
  UBA3 (117880317): NEDD8-activating enzyme E1 catalytic subunit isoform X1 [K10686; EC 6.2.1.64]
  UBE2F (117884758): NEDD8-conjugating enzyme UBE2F isoform X1 [K10687; EC 2.3.2.34]
  UBE2W (117873584): ubiquitin-conjugating enzyme E2 W isoform X1 [K10688; EC 2.3.2.23, 2.3.2.25]
  117870246: ubiquitin-like modifier-activating enzyme 6 [K10699; EC 6.2.1.45]
  117870247: ubiquitin-like modifier-activating enzyme 6 [K10699; EC 6.2.1.45]
  UBA6 (117877809): ubiquitin-like modifier-activating enzyme 6 [K10699; EC 6.2.1.45]
  ANAPC13 (117882511): anaphase-promoting complex subunit 13 [K12456]
  NEDD4L (117879226): E3 ubiquitin-protein ligase NEDD4-like isoform X1 [K13305; EC 2.3.2.26]
  117871179: inhibitor of apoptosis protein-like [K16060]
  BIRC7 (117886193): baculoviral IAP repeat-containing protein 7 [K16061]
  PIAS2 (117879502): E3 SUMO-protein ligase PIAS2 [K16063; EC 2.3.2.-]
  PIAS3 (117869487): E3 SUMO-protein ligase PIAS3 [K16064; EC 2.3.2.-]
  PIAS4 (117868907): E3 SUMO-protein ligase PIAS4 isoform X1 [K16065; EC 2.3.2.27]
  117872386: ubiquitin-conjugating enzyme E2 E2 [K20217; EC 2.3.2.23]
  UBE2E1 (117872387): ubiquitin-conjugating enzyme E2 E1 [K20217; EC 2.3.2.23]
  UBE2E3 (117884851): ubiquitin-conjugating enzyme E2 E3 isoform X1 [K20217; EC 2.3.2.23]
  CBLB (117887769): E3 ubiquitin-protein ligase CBL-B isoform X1 [K22517; EC 2.3.2.27]
  ANAPC15 (117871343): anaphase-promoting complex subunit 15 [K25228]
  ANAPC16 (117880619): anaphase-promoting complex subunit 16 [K25229]
